Path2Models BMID000000141731: Ether lipid metabolism
Organism: Plasmodium berghei (strain Anka)
4 reactions and 2 genes.
The model assigns no subsystems; reactions are grouped by the KEGG pathway of their KEGG reaction, so a group may be only a fragment of its pathway. Arrows are two-way because the pipeline did not curate directions.

- H2O + 2-Acyl-1-alkyl-sn-glycero-3-phosphate <=> 2 H(+) + phosphate + 1-alkyl-2-acyl-sn-glycerol in the intracellular. 1-Alkyl-2-acyl-sn-glycero-3-phosphate phosphohydrolase (EC 3.1.3.4), encoded by PB001069_03_0.
- CDP-ethanolamine(1-) + 1-alkyl-2-acyl-sn-glycerol <=> CMP + 1-alkyl-2-acyl-sn-glycero-3-phosphoethanolamine in the intracellular. CDPethanolamine:1-alkyl-2-acylglycerol ethanolaminephosphotransferase (EC 2.7.8.1), encoded by PB300434_00_0.
- H(+) + 1-(alk-1-enyl)-2-acyl-sn-glycero-3-phosphoethanolamine + CMP <=> 1-O-(alk-1-enyl)-2-O-acylglycerol + CDP-ethanolamine(1-) in the intracellular. R07384 (EC 2.7.8.1), encoded by PB300434_00_0.
- H(+) + phosphoethanolamine + 1-O-(alk-1-enyl)-2-O-acylglycerol <=> 1-(alk-1-enyl)-2-acyl-sn-glycero-3-phosphoethanolamine + H2O in the intracellular. Plasmenylethanolamine ethanolamine phosphohydrolase (EC 3.1.4.3), encoded by PB300434_00_0.